(E,E)-4,8,12-trimethyltrideca-1,3,7,11-tetraene biosynthesis

Organism: Tarenaya hassleriana
Source: SpiderflowerCyc enzyme list, placed on PMN pathways by enzyme name (computationally predicted pathway/genome database)

Identifier: PWY-6668
Synonyms: TMTT biosynthesis
Pathway class: Terpenoid Biosynthesis
Evidence in the reference record: experimental
References: PMID 16786318, 18398052, 10952311

Summary (from the reference record of this pathway):
General Background 4,8,12-trimethyl-1,3,7,11-tridecatetraene (TMTT) is a volatile homoterpene implicated in attracting pollinators or defending against heribivores in many plant species including Phaseolus lunatus (lima bean), Arabidopsis thaliana col, and Solanum lycopersicum (tomato) [PMID 18842097, 21088219, 10952311, 16786318, 11710601]. In some cases, this volatile compound can participate in tritrophic interactions. For example, in Arabidopsis thaliana col leaf damage by the specialist herbivore pest Pieris rapae can lead to TMTT production which then attracts the parasitoid wasp Cotesia rubecula to feed on P. rapae larvae and to reduce herbivore-induced damage [PMID 11710601]. About This Pathway The GGPP isoprenoid precursor to this pathway is first acted on by a terpene synthase to form (E,E)-geranyllinalool. TMTT is synthesized next through the activity of a cytochrome p450 monooxygenase, but, the exact mechanism of enzyme action is still being investigated. For instance, it is possible that CYP82G1, a p450 enzyme from Arabidopsis, may promote the direct transformation of (E,E)-geranyllinalool to TMTT with the concomittant release of but-1-en-3-one as depicted in this pathway diagram. However, this reaction is labeled a "hypothetical" because the formation of but-1-en-3-one has not been detected in yeast overexpressing CYP82G1. It is also possible that a two-step conversion may occur that includes the formation of intermediate C-18 compound (E,E)-farnesylacetone, but this intermediate has also not been observed in yeast studies using CYP82G1 nor did it act as a good substrate for that enzyme [PMID 21088219]. However, (E,E)-farnesylacetone has been detected to exist in numerous plant species such as Commiphora parvifolia and Salvia hierosolymitana [PMID 20335939, 19935471]. Several researchers have examined this (E,E)-geranyllinalool to TMTT chemical conversion in different plants (see refs in [PMID 21088219]), but further work will be required to clarify the exact manner in which the final step of this pathway is executed. Several lines of evidence suggest that multiple layers of regulation contribute to the control of CYP82G1 and the biosynthesis of TMTT. For example, GES and CYP82G1 both have increased transcript levels in response to treatment with a fungal peptide elicitor [PMID 21088219]. Also, interestingly, mutants that lack CYP82G1 fail to make TMTT but do not accumulate its precursor (E,E)-geranyllinalool suggesting that some sort of feedback inhibition may control the flux into this pathway [PMID 21088219]. In addition, TMTT production depends, in an unknown way, on the jasmonate-signalling associated F-box protein COI1 [PMID 21088219].

Reactions in order:
1. geranylgeranyl diphosphate + H2O => (E,E)-geranyllinalool + diphosphate (EC 4.2.3.144; RXN-10441)
   enzyme: (E,E)-geranyllinalool synthase, encoded by LOC104819156
2. H+ + (E,E)-geranyllinalool + NADPH + dioxygen => 4,8,12-trimethyl-1,3,7,11-tridecatetraene + but-1-en-3-one + NADP+ + 2 H2O (EC 1.14.14.58; RXN-8620)
   enzyme: TMTT synthase, encoded by LOC109115973, LOC104804632, LOC104804634

Genes (4): LOC104819156, LOC109115973, LOC104804632, LOC104804634
